Abscisate biosynthesis in Camphora micrantha

Class: Plant hormone biosynthesis. Proteins placed by automatic annotation (unreviewed entries).

Member: zeaxanthin epoxidase (EC 1.14.15.21). Genes: CKAN_02178300 (A0A443PP74)
  all-trans-zeaxanthin + 4 reduced [2Fe-2S]-[ferredoxin] + 2 O2 + 4 H(+) = all-trans-violaxanthin + 4 oxidized [2Fe-2S]-[ferredoxin] + 2 H2O [RHEA:32443]
